Organism: Dehalobacter CF, genome GCF_000305815.1 (Clostridia); 4 of 8 orthologous groups of one pathway present.

- PdxB, 4-phosphoerythronate dehydrogenase (COG1052; EC 1.1.1.290): DCF50_RS05000 (WP_015043025.1, 323 aa)
  4-phospho-D-erythronate + NAD(+) = (R)-3-hydroxy-2-oxo-4-phosphooxybutanoate + NADH + H(+)
- dxs, Deoxyxylulose-5-phosphate synthase (COG1154; EC 2.2.1.7): DCF50_RS02570 (WP_015042534.1, 624 aa)
  D-glyceraldehyde 3-phosphate + pyruvate + H(+) = 1-deoxy-D-xylulose 5-phosphate + CO2
- SNZ1, Pyridoxal 5'-phosphate synthase subunit PdxS (COG0214; EC 4.3.3.6): DCF50_RS00035 (WP_015042082.1, 294 aa), DCF50_RS08510 (WP_015043798.1, 296 aa)
  aldehydo-D-ribose 5-phosphate + D-glyceraldehyde 3-phosphate + L-glutamine = pyridoxal 5'-phosphate + L-glutamate + phosphate + 3 H2O + H(+)
- SNZ2, Pyridoxal 5'-phosphate synthase subunit PdxT (glutamine amidotransferase) (COG0311; EC 4.3.3.6): DCF50_RS00040 (WP_015042083.1, 196 aa)
  aldehydo-D-ribose 5-phosphate + D-glyceraldehyde 3-phosphate + L-glutamine = pyridoxal 5'-phosphate + L-glutamate + phosphate + 3 H2O + H(+)
Not found in this genome: pdxA (COG1995), pdxJ (COG0854), pdxK (COG2240), pdxH (COG0259)

Pathway or system: Pyridoxal phosphate biosynthesis.
